Dimethylallyl diphosphate biosynthesis in Xenorhabdus koppenhoeferi

Class: Isoprenoid biosynthesis. Proteins placed by automatic annotation (unreviewed entries).

Sub-pathway: dimethylallyl diphosphate from (2E)-4-hydroxy-3-methylbutenyl diphosphate
Step 1 of 1: 4-hydroxy-3-methylbut-2-enyl diphosphate reductase (EC 1.17.7.4). Genes: ispH (SAMN05421784_10763, A0A1I7G8J8)
  isopentenyl diphosphate + 2 oxidized [2Fe-2S]-[ferredoxin] + H2O = (2E)-4-hydroxy-3-methylbut-2-enyl diphosphate + 2 reduced [2Fe-2S]-[ferredoxin] + 2 H(+) [RHEA:24488]
  dimethylallyl diphosphate + 2 oxidized [2Fe-2S]-[ferredoxin] + H2O = (2E)-4-hydroxy-3-methylbut-2-enyl diphosphate + 2 reduced [2Fe-2S]-[ferredoxin] + 2 H(+) [RHEA:24825]
